# Pyruvate metabolism - Amycolatopsis bartoniae
KEGG pathway abar00620
Organism: Amycolatopsis bartoniae (Prokaryotes > Bacteria > Actinomycetota > Amycolatopsis)
Projected from a reference pathway through KEGG orthologs, so not all of it need apply to this organism.
Class: Metabolism > Carbohydrate metabolism

[Pyruvate oxidation, pyruvate => acetyl-CoA (module M00307, complete in this genome)]
1) Pyruvate + Thiamin diphosphate => 2-(alpha-Hydroxyethyl)thiamine diphosphate. Pyruvate + Thiamin diphosphate <=> 2-(alpha-Hydroxyethyl)thiamine diphosphate + CO2 (R00014, EC 1.2.4.1). Catalysed by pyruvate dehydrogenase E1 component subunit alpha: AMYBAR_002937; pyruvate dehydrogenase E1 component: aceE (AMYBAR_005930).
2) 2-(alpha-Hydroxyethyl)thiamine diphosphate + Enzyme N6-(lipoyl)lysine <=> [Dihydrolipoyllysine-residue acetyltransferase] S-acetyldihydrolipoyllysine + Thiamin diphosphate (R03270, EC 1.2.4.1). Catalysed by pyruvate dehydrogenase E1 component subunit alpha: AMYBAR_002937; pyruvate dehydrogenase E1 component: aceE.
3) [Dihydrolipoyllysine-residue acetyltransferase] S-acetyldihydrolipoyllysine <=> Acetyl-CoA + Enzyme N6-(dihydrolipoyl)lysine. Acetyl-CoA + Enzyme N6-(dihydrolipoyl)lysine <=> CoA + [Dihydrolipoyllysine-residue acetyltransferase] S-acetyldihydrolipoyllysine (R02569, EC 2.3.1.12). Catalysed by pyruvate dehydrogenase E2 component (dihydrolipoyllysine-residue acetyltransferase): sucB (AMYBAR_005875).
  Alternative to steps 1-3: Pyruvate => Acetyl-CoA. Pyruvate + CoA + NAD+ <=> Acetyl-CoA + CO2 + NADH + H+ (R00209, EC 1.2.1.104). Catalysed by pyruvate dehydrogenase E1 component subunit alpha: AMYBAR_002937; pyruvate dehydrogenase E1 component: aceE; dihydrolipoyl dehydrogenase: lpdA (AMYBAR_005874), lpdA (AMYBAR_005973); pyruvate dehydrogenase E2 component (dihydrolipoyllysine-residue acetyltransferase): sucB. Alternatively: 2 Reduced ferredoxin + Acetyl-CoA + CO2 + 2 H+ <=> 2 Oxidized ferredoxin + Pyruvate + CoA (R01196, EC 1.2.7.11). Catalysed by 2-oxoglutarate/2-oxoacid ferredoxin oxidoreductase subunit alpha: AMYBAR_000490; 2-oxoglutarate/2-oxoacid ferredoxin oxidoreductase subunit beta: AMYBAR_000489.
4) Enzyme N6-(dihydrolipoyl)lysine <=> Enzyme N6-(lipoyl)lysine. Enzyme N6-(dihydrolipoyl)lysine + NAD+ <=> Enzyme N6-(lipoyl)lysine + NADH + H+ (R07618, EC 1.8.1.4). Catalysed by dihydrolipoyl dehydrogenase: lpdA.

[Further reactions]
  Pyruvate <=> Phosphoenolpyruvate. ATP + Pyruvate + Orthophosphate <=> AMP + Phosphoenolpyruvate + Diphosphate (R00206, EC 2.7.9.1). Catalysed by pyruvate, orthophosphate dikinase: AMYBAR_006694.
  Oxaloacetate <=> (S)-Malate. (S)-Malate + NAD+ <=> Oxaloacetate + NADH + H+ (R00342, EC 1.1.1.37). Catalysed by malate dehydrogenase: AMYBAR_002975.
  Phosphoenolpyruvate => Pyruvate. ATP + Pyruvate <=> ADP + Phosphoenolpyruvate (R00200, EC 2.7.1.40). Catalysed by pyruvate kinase: pyk (AMYBAR_005615).
  Acetyl phosphate => Acetate. Acetyl phosphate + H2O <=> Acetate + Orthophosphate (R00317, EC 3.6.1.7). Catalysed by acylphosphatase: AMYBAR_001556.
  Acetate <=> Acetyl-CoA. ATP + Acetate + CoA <=> ADP + Acetyl-CoA + Orthophosphate (R00229, EC 6.2.1.13). Catalysed by acetate---CoA ligase (ADP-forming): AMYBAR_003781.
  Acetate <=> Acetyl adenylate. ATP + Acetate <=> Diphosphate + Acetyl adenylate (R00316, EC 6.2.1.1). Catalysed by acetyl-CoA synthetase: AMYBAR_002791, AMYBAR_002938, AMYBAR_003381, acs (AMYBAR_006977).
  Acetyl adenylate <=> Acetyl-CoA. Acetyl adenylate + CoA <=> AMP + Acetyl-CoA (R00236, EC 6.2.1.1). Catalysed by acetyl-CoA synthetase: AMYBAR_002791, AMYBAR_002938, AMYBAR_003381, acs.
  Acetyl-CoA => Acetoacetyl-CoA. 2 Acetyl-CoA <=> CoA + Acetoacetyl-CoA (R00238, EC 2.3.1.9). Catalysed by acetyl-CoA C-acetyltransferase: AMYBAR_003878, AMYBAR_003941, AMYBAR_003954, AMYBAR_004051, AMYBAR_004092, AMYBAR_004664, AMYBAR_005532, AMYBAR_006157, AMYBAR_006280, AMYBAR_006440, AMYBAR_007291.
  Acetyl-CoA => (R)-2-Hydroxybutane-1,2,4-tricarboxylate. Acetyl-CoA + H2O + 2-Oxoglutarate <=> (R)-2-Hydroxybutane-1,2,4-tricarboxylate + CoA (R00271, EC 2.3.3.14). Catalysed by homocitrate synthase NifV: AMYBAR_005034.
  Acetyl-CoA => (S)-Malate. (S)-Malate + CoA <=> Acetyl-CoA + H2O + Glyoxylate (R00472, EC 2.3.3.9). Catalysed by malate synthase: aceB (AMYBAR_001400), aceB (AMYBAR_001566).
  (S)-Malate <=> Pyruvate. (S)-Malate + NAD+ <=> Pyruvate + CO2 + NADH + H+ (R00214, EC 1.1.1.38). Catalysed by malate dehydrogenase (oxaloacetate-decarboxylating): AMYBAR_006317, AMYBAR_006763.
  Pyruvate => Oxaloacetate. ATP + Pyruvate + HCO3- <=> ADP + Orthophosphate + Oxaloacetate (R00344, EC 6.4.1.1). Catalysed by pyruvate carboxylase: AMYBAR_001531.
  Pyruvate => Acetate. Pyruvate + Ubiquinone + H2O <=> Acetate + Ubiquinol + CO2 (R03145, EC 1.2.5.1). Catalysed by pyruvate dehydrogenase (quinone): AMYBAR_000262, AMYBAR_002304, AMYBAR_003447, AMYBAR_004797.
  Acetyl-CoA => Malonyl-CoA. ATP + Acetyl-CoA + HCO3- <=> ADP + Orthophosphate + Malonyl-CoA (R00742, EC 6.4.1.2). Catalysed by acetyl-CoA/propionyl-CoA/long-chain acyl-CoA carboxylase, biotin carboxylase, biotin carboxyl carrier protein: AMYBAR_000838.
  Acetyl-CoA => alpha-Isopropylmalate. alpha-Isopropylmalate + CoA <=> Acetyl-CoA + 3-Methyl-2-oxobutanoic acid + H2O (R01213, EC 2.3.3.13). Catalysed by 2-isopropylmalate synthase: cimA (AMYBAR_001457), AMYBAR_003294, AMYBAR_003801, leuA (AMYBAR_007025).
  Phosphoenolpyruvate => Pyruvate. Nucleoside triphosphate + Pyruvate <=> NDP + Phosphoenolpyruvate (R02320, EC 2.7.1.40). Catalysed by pyruvate kinase: pyk.
  Oxaloacetate <=> Phosphoenolpyruvate. GTP + Oxaloacetate <=> GDP + Phosphoenolpyruvate + CO2 (R00431, EC 4.1.1.32). Catalysed by phosphoenolpyruvate carboxykinase (GTP): AMYBAR_007303.
  Oxaloacetate <=> Phosphoenolpyruvate. ITP + Oxaloacetate <=> IDP + Phosphoenolpyruvate + CO2 (R00726, EC 4.1.1.32). Catalysed by phosphoenolpyruvate carboxykinase (GTP): AMYBAR_007303.
  (S)-Malate <=> Fumarate. (S)-Malate <=> Fumarate + H2O (R01082, EC 4.2.1.2). Catalysed by fumarate hydratase, class I: AMYBAR_005520; fumarate hydratase, class II: AMYBAR_006409.
  (S)-Lactate => Acetate. (S)-Lactate + Oxygen <=> Acetate + CO2 + H2O (R00319, EC 1.13.12.4). Catalysed by lactate 2-monooxygenase: AMYBAR_005984.
  Ethanol <=> Acetaldehyde. Ethanol + NADP+ <=> Acetaldehyde + NADPH + H+ (R00746, EC 1.1.1.2). Catalysed by alcohol dehydrogenase (NADP+): AMYBAR_004778, AMYBAR_005111.
  Acetaldehyde <=> Acetyl-CoA. Acetaldehyde + CoA + NAD+ <=> Acetyl-CoA + NADH + H+ (R00228, EC 1.2.1.10). Catalysed by acetaldehyde dehydrogenase: AMYBAR_002777, AMYBAR_003320.
  Acetaldehyde <=> Acetate. Acetaldehyde + NAD+ + H2O <=> Acetate + NADH + H+ (R00710, EC 1.2.1.3). Catalysed by aldehyde dehydrogenase (NAD+): AMYBAR_000807, AMYBAR_002411, AMYBAR_002605, AMYBAR_003103, AMYBAR_003888, AMYBAR_003962, AMYBAR_004036, AMYBAR_004723, AMYBAR_005692.
  Ethanol <=> Acetaldehyde. Ethanol + NAD+ <=> Acetaldehyde + NADH + H+ (R00754, EC 1.1.1.1). Catalysed by S-(hydroxymethyl)glutathione dehydrogenase / alcohol dehydrogenase: AMYBAR_005694; alcohol dehydrogenase, propanol-preferring: AMYBAR_003883, AMYBAR_004013, AMYBAR_006663.
  (R)-S-Lactoylglutathione => (R)-Lactate. (R)-S-Lactoylglutathione + H2O <=> Glutathione + (R)-Lactate (R01736, EC 3.1.2.6). Catalysed by hydroxyacylglutathione hydrolase: AMYBAR_002528.
  Ethanol <=> Acetaldehyde. Ethanol + 2 Ferricytochrome c <=> 2 Ferrocytochrome c + Acetaldehyde + 2 H+ (R05198, EC 1.1.2.8). Catalysed by alcohol dehydrogenase (cytochrome c): AMYBAR_005072.

[Other genes on the map]
  AMYBAR_002631: alpha-hydroxy acid oxidase [K29125; EC 1.1.5.15]
  AMYBAR_005931: alpha-hydroxy acid oxidase [K29125; EC 1.1.5.15]

[Modules complete in this genome]
  Pyruvate oxidation, pyruvate => acetyl-CoA (M00307)
